Organism: Mesorhizobium metallidurans STM 2683. Proteins placed by automatic annotation (unreviewed entries).

Sub-pathway: heme O from protoheme
Step 1 of 1: heme o synthase (EC 2.5.1.141). Genes: ctaB (MESS2_540025, M5EU14), ctaB (MESS2_110071, M5EVA1)
  heme b + (2E,6E)-farnesyl diphosphate + H2O = Fe(II)-heme o + diphosphate [RHEA:28070]

Pathway: heme O biosynthesis (porphyrin-containing compound metabolism) in Mesorhizobium metallidurans STM 2683.
